Clusters of the STRING functional association network
Organism: Streptomyces globisporus C-1027

Chitinase II, and Chitinase class I: WQO_RS04915, WQO_RS05010, WQO_RS18700, WQO_RS22775, WQO_RS26350, WQO_RS31255
Beta-hexosaminidase, and Glycoside hydrolase, family 3, N-terminal: WQO_RS02190, WQO_RS11535, WQO_RS12575, WQO_RS22140, WQO_RS24080, WQO_RS28665
Mixed, incl. Glycosyl hydrolases family 16, and Polysaccharide catabolic process: WQO_RS00370, WQO_RS00460, WQO_RS00670, WQO_RS01125, WQO_RS01440, WQO_RS02270, WQO_RS02615, WQO_RS14260, WQO_RS22680, WQO_RS23495, WQO_RS25010, WQO_RS29450, WQO_RS29715, WQO_RS30640, WQO_RS31380, WQO_RS31385, WQO_RS31390, WQO_RS32490
Mixed, incl. F5/8 type C domain, and Domain of unknown function DUF1996: WQO_RS00460, WQO_RS01125, WQO_RS01440, WQO_RS14260, WQO_RS22680, WQO_RS23495, WQO_RS25010, WQO_RS29715, WQO_RS30640, WQO_RS31380, WQO_RS31385, WQO_RS31390, WQO_RS32490
F5/8 type C domain, and Glucan exo-1,3-beta-glucosidase activity: WQO_RS01440, WQO_RS23495, WQO_RS31385, WQO_RS31390, WQO_RS32490
Mixed, incl. Beta-1,3-glucanase, and Chondroitin AC/alginate lyase: WQO_RS00460, WQO_RS14260, WQO_RS25010, WQO_RS30640, WQO_RS31380
Sphingolipid metabolism, and Xylanase activity: WQO_RS00370, WQO_RS00670, WQO_RS02270, WQO_RS02615, WQO_RS29450
Base excision repair, and Non-homologous end-joining: ku, ligD, WQO_RS02620, ligB, ung-2, nfo, WQO_RS13945, WQO_RS14955, nth, ku-2, ligA, mutM, WQO_RS29035, ligA-2, WQO_RS30475, WQO_RS31535, WQO_RS32445
Mixed, incl. Vacuole, and Glycosyl hydrolases family 2: WQO_RS02070, WQO_RS02075, WQO_RS05705, WQO_RS19785, WQO_RS27385, WQO_RS28115
Cyanoamino acid metabolism, and Cellulase activity: WQO_RS05035, WQO_RS11840, WQO_RS12035, WQO_RS19660, WQO_RS20115, WQO_RS23215, WQO_RS23370, WQO_RS24875, WQO_RS24905, WQO_RS25595, WQO_RS25600, WQO_RS28110, WQO_RS28570, WQO_RS30310, WQO_RS31400
Glycosyl hydrolase family 1: WQO_RS11840, WQO_RS23370, WQO_RS28110, WQO_RS30310, WQO_RS31400
Non-homologous end-joining, and DNA ligase (ATP) activity: ku, ligD, WQO_RS02620, ku-2, WQO_RS30475
Cellulase activity: WQO_RS05035, WQO_RS12035, WQO_RS23215, WQO_RS24875, WQO_RS24905, WQO_RS28570
Mixed, incl. Peptidase S1A, streptogrisin, and TAP-like protein: WQO_RS00355, WQO_RS02080, WQO_RS02085, WQO_RS02090, WQO_RS04105, WQO_RS06440, WQO_RS06445, WQO_RS06450, WQO_RS09560, WQO_RS13970, WQO_RS14390, WQO_RS14500, WQO_RS36825, WQO_RS18945, WQO_RS19460, WQO_RS20845, WQO_RS25230, WQO_RS25740, WQO_RS28245, WQO_RS29410, WQO_RS29415, WQO_RS29420, WQO_RS32680, WQO_RS33510
Mixed, incl. Peptidase S1A, streptogrisin, and TAP-like protein: WQO_RS00355, WQO_RS04105, WQO_RS06440, WQO_RS06445, WQO_RS06450, WQO_RS09560, WQO_RS13970, WQO_RS14390, WQO_RS14500, WQO_RS36825, WQO_RS18945, WQO_RS19460, WQO_RS20845, WQO_RS25230, WQO_RS25740, WQO_RS28245, WQO_RS32680, WQO_RS33510
Mixed, incl. Streptogrisin prodomain, and TAP-like protein: WQO_RS00355, WQO_RS04105, WQO_RS06445, WQO_RS06450, WQO_RS09560, WQO_RS13970, WQO_RS14390, WQO_RS19460, WQO_RS20845, WQO_RS25230, WQO_RS28245
Mixed, incl. Domain of unknown function DUF1524, and Immune system process: WQO_RS00355, WQO_RS06445, WQO_RS06450, WQO_RS09560, WQO_RS14390, WQO_RS28245
Mixed, incl. Lysozyme activity, and Lamin Tail Domain: rlmG, WQO_RS01170, WQO_RS01175, WQO_RS11410, WQO_RS11415, WQO_RS28565
Mostly uncharacterized, incl. Secreted, and ABC transporter type 1, transmembrane domain: WQO_RS00045, snpA, WQO_RS03960, WQO_RS03965, WQO_RS03970, WQO_RS03975, WQO_RS03980, WQO_RS03985, WQO_RS03990, WQO_RS04945, WQO_RS04950, WQO_RS04955, WQO_RS06240, WQO_RS06375, WQO_RS06380, WQO_RS06385, WQO_RS06485, WQO_RS07730, WQO_RS10170, lanKC, WQO_RS11490, WQO_RS11545, WQO_RS13965, WQO_RS14120, WQO_RS15355, WQO_RS16595, WQO_RS17155, WQO_RS17160, WQO_RS18050, WQO_RS18105, WQO_RS18110, WQO_RS18115, WQO_RS18120, WQO_RS18125, WQO_RS18130, WQO_RS19260, WQO_RS19375, WQO_RS20495, WQO_RS20500, WQO_RS21145, WQO_RS21150, WQO_RS22725, WQO_RS23525, WQO_RS23530, WQO_RS23535, WQO_RS23930, WQO_RS23940, WQO_RS24425, WQO_RS24520, WQO_RS24760, WQO_RS25015, WQO_RS25110, WQO_RS28120, WQO_RS29095, WQO_RS29625, sti, WQO_RS33240, WQO_RS33345
Mixed, incl. Secreted, and Peptidase M28: snpA, WQO_RS03960, WQO_RS03965, WQO_RS03970, WQO_RS03975, WQO_RS03980, WQO_RS03985, WQO_RS03990, WQO_RS04945, WQO_RS04950, WQO_RS04955, WQO_RS06240, WQO_RS06485, WQO_RS07730, WQO_RS11545, WQO_RS14120, WQO_RS15355, WQO_RS16595, WQO_RS17155, WQO_RS17160, WQO_RS18050, WQO_RS22725, WQO_RS23930, WQO_RS23940, WQO_RS25015, WQO_RS25110, WQO_RS28120, WQO_RS29625, WQO_RS33240
Mixed, incl. Peptidase M28, and ABC transporter transmembrane region: WQO_RS03960, WQO_RS03965, WQO_RS03970, WQO_RS03975, WQO_RS03980, WQO_RS03985, WQO_RS03990, WQO_RS04945, WQO_RS04950, WQO_RS04955, WQO_RS06240, WQO_RS14120, WQO_RS15355, WQO_RS18050, WQO_RS25110, WQO_RS28120
Mixed, incl. Peptidase M28, and ABC transporter transmembrane region: WQO_RS03960, WQO_RS03965, WQO_RS03970, WQO_RS03975, WQO_RS03980, WQO_RS03985, WQO_RS03990, WQO_RS06240, WQO_RS15355, WQO_RS18050, WQO_RS25110
Mixed, incl. 4Fe-4S dicluster domain, and ABC transporter: WQO_RS03970, WQO_RS03975, WQO_RS03980, WQO_RS03985, WQO_RS03990
Mixed, incl. CbxX/CfxQ, and Peptidase C39-like: WQO_RS04945, WQO_RS04950, WQO_RS04955, WQO_RS14120, WQO_RS28120
Mixed, incl. Peptidase M7, snapalysin, and FTP domain: snpA, WQO_RS06485, WQO_RS07730, WQO_RS11545, WQO_RS16595, WQO_RS17155, WQO_RS17160, WQO_RS22725, WQO_RS25015, WQO_RS29625, WQO_RS33240
Peptidase M7, snapalysin, and FTP domain: snpA, WQO_RS22725, WQO_RS25015, WQO_RS29625, WQO_RS33240
Mostly uncharacterized, incl. Lanthionine synthetase C-like, and ABC transporter type 1, transmembrane domain: WQO_RS00045, WQO_RS06375, WQO_RS06380, WQO_RS06385, WQO_RS10170, lanKC, WQO_RS11490, WQO_RS13965, WQO_RS18105, WQO_RS18110, WQO_RS18115, WQO_RS18120, WQO_RS18125, WQO_RS18130, WQO_RS19260, WQO_RS19375, WQO_RS20495, WQO_RS20500, WQO_RS21145, WQO_RS21150, WQO_RS23525, WQO_RS23530, WQO_RS23535, WQO_RS24425, WQO_RS24520, WQO_RS24760, WQO_RS29095, sti, WQO_RS33345
Mostly uncharacterized, incl. Lanthionine synthetase C-like, and ABC transporter type 1, transmembrane domain: WQO_RS00045, WQO_RS06375, WQO_RS06380, WQO_RS06385, WQO_RS10170, lanKC, WQO_RS11490, WQO_RS13965, WQO_RS19260, WQO_RS19375, WQO_RS20495, WQO_RS20500, WQO_RS21145, WQO_RS21150, WQO_RS23525, WQO_RS23530, WQO_RS23535, WQO_RS24425, WQO_RS24520, WQO_RS24760, WQO_RS29095, sti, WQO_RS33345
Mostly uncharacterized, incl. Lanthionine synthetase C-like, and Subtilisin inhibitor: WQO_RS06375, WQO_RS06380, WQO_RS06385, lanKC, WQO_RS11490, WQO_RS13965, WQO_RS19375, WQO_RS20495, WQO_RS20500, WQO_RS23525, WQO_RS23530, WQO_RS23535, WQO_RS24520, WQO_RS29095, sti, WQO_RS33345
Mixed, incl. Lanthionine synthetase C-like, and Spherulation-specific family 4: lanKC, WQO_RS11490, WQO_RS19375, WQO_RS20495, WQO_RS20500, WQO_RS23525, WQO_RS23530, WQO_RS23535, WQO_RS24520, WQO_RS29095, WQO_RS33345
Mixed, incl. Spherulation-specific family 4, and Peptidyl-glutamine methylation: WQO_RS19375, WQO_RS20495, WQO_RS20500, WQO_RS24520, WQO_RS29095, WQO_RS33345
Mixed, incl. Lanthionine synthetase C-like, and ATPase-coupled lipid transmembrane transporter activity: lanKC, WQO_RS11490, WQO_RS23525, WQO_RS23530, WQO_RS23535
Mixed, incl. Subtilisin inhibitor, and Triglyceride lipase activity: WQO_RS06375, WQO_RS06380, WQO_RS06385, WQO_RS13965, sti
Mixed, incl. WD40-like beta propeller, and CobQ/CobB/MinD/ParA nucleotide binding domain: WQO_RS10170, WQO_RS19260, WQO_RS21145, WQO_RS21150, WQO_RS24760
Mixed, incl. Protein of unknown function DUF6545, and YitH, acetyltransferase (GNAT) domain: WQO_RS18105, WQO_RS18110, WQO_RS18115, WQO_RS18120, WQO_RS18125, WQO_RS18130
AP endonuclease 1, and Endonuclease III-like, conserved site-2: ung-2, nfo, WQO_RS13945, WQO_RS14955, nth, WQO_RS29035
Mostly uncharacterized, incl. Type 2A encapsulin shell protein SrpI-like, and CdaR, GGDEF-like domain: WQO_RS00080, WQO_RS00085, WQO_RS00310, WQO_RS00315, WQO_RS00320, WQO_RS00485, WQO_RS00850, WQO_RS00965, WQO_RS00970, WQO_01065, WQO_RS01070, WQO_RS01970, WQO_RS01975, WQO_RS01980, WQO_RS05070, WQO_RS06480, WQO_RS06975, WQO_RS09610, WQO_RS10255, WQO_RS10260, WQO_RS10540, WQO_RS11365, WQO_12150, WQO_RS15060, WQO_RS15065, WQO_RS15635, WQO_RS16570, WQO_RS16575, WQO_RS16580, WQO_RS16585, WQO_RS17785, WQO_RS18135, WQO_RS18140, WQO_RS18150, WQO_RS19400, WQO_RS20165, WQO_RS21355, WQO_RS23265, WQO_RS23270, WQO_RS23510, WQO_RS23515, WQO_RS24140, WQO_RS24525, WQO_RS25035, WQO_RS28430, WQO_RS28435, WQO_RS28525, WQO_RS28660, WQO_RS29395, WQO_RS29400, WQO_RS29445, WQO_RS33185
Mostly uncharacterized, incl. Type 2A encapsulin shell protein SrpI-like, and CdaR, GGDEF-like domain: WQO_RS00080, WQO_RS00085, WQO_RS00310, WQO_RS00315, WQO_RS00320, WQO_RS00485, WQO_RS00850, WQO_RS00965, WQO_RS00970, WQO_01065, WQO_RS01070, WQO_RS01970, WQO_RS01975, WQO_RS01980, WQO_RS05070, WQO_RS06480, WQO_RS06975, WQO_RS09610, WQO_RS10255, WQO_RS10260, WQO_RS10540, WQO_RS11365, WQO_12150, WQO_RS15635, WQO_RS17785, WQO_RS18135, WQO_RS18140, WQO_RS18150, WQO_RS19400, WQO_RS20165, WQO_RS21355, WQO_RS23265, WQO_RS23270, WQO_RS23510, WQO_RS23515, WQO_RS24140, WQO_RS24525, WQO_RS25035, WQO_RS28430, WQO_RS28435, WQO_RS28525, WQO_RS28660, WQO_RS29395, WQO_RS29400, WQO_RS29445, WQO_RS33185
Mostly uncharacterized, incl. Type 2A encapsulin shell protein SrpI-like, and CdaR, GGDEF-like domain: WQO_RS00080, WQO_RS00085, WQO_RS00310, WQO_RS00315, WQO_RS00320, WQO_RS00485, WQO_RS00965, WQO_RS00970, WQO_RS01970, WQO_RS01975, WQO_RS01980, WQO_RS05070, WQO_RS06480, WQO_RS06975, WQO_RS09610, WQO_RS10540, WQO_RS15635, WQO_RS17785, WQO_RS18135, WQO_RS18140, WQO_RS18150, WQO_RS19400, WQO_RS20165, WQO_RS21355, WQO_RS23510, WQO_RS23515, WQO_RS24140, WQO_RS24525, WQO_RS28525, WQO_RS28660, WQO_RS29395, WQO_RS29400, WQO_RS29445
Mostly uncharacterized, incl. Type 2A encapsulin shell protein SrpI-like, and CdaR, GGDEF-like domain: WQO_RS00080, WQO_RS00085, WQO_RS00485, WQO_RS00965, WQO_RS00970, WQO_RS01970, WQO_RS01975, WQO_RS01980, WQO_RS05070, WQO_RS06480, WQO_RS06975, WQO_RS09610, WQO_RS10540, WQO_RS15635, WQO_RS17785, WQO_RS19400, WQO_RS20165, WQO_RS21355, WQO_RS23510, WQO_RS23515, WQO_RS24140, WQO_RS24525, WQO_RS28525, WQO_RS28660, WQO_RS29395, WQO_RS29400, WQO_RS29445
